A KEGG organism pathway
Organism: Prevotella bivia (Prokaryotes > Bacteria > Bacteroidota > Prevotella)
Projected from a reference pathway through KEGG orthologs, so not all of it need apply to this organism.

## Reaction sequence 1
Step 1: D-Glucose 1-phosphate => dTDP-glucose. dTTP + D-Glucose 1-phosphate <=> Diphosphate + dTDP-glucose (R02328, EC 2.7.7.24). Catalysed by glucose-1-phosphate thymidylyltransferase: rfbA (QP022_05535).
Step 2: dTDP-glucose => dTDP-4-oxo-6-deoxy-D-glucose. dTDP-glucose <=> dTDP-4-oxo-6-deoxy-D-glucose + H2O (R06513, EC 4.2.1.46). Catalysed by dTDP-glucose 4,6-dehydratase: rfbB (QP022_07780).
Step 3: dTDP-4-oxo-6-deoxy-D-glucose <=> dTDP-4-dehydro-beta-L-rhamnose (R06514, EC 5.1.3.13). Catalysed by dTDP-4-dehydrorhamnose 3,5-epimerase: rfbC (QP022_05775).
Step 4: dTDP-4-dehydro-beta-L-rhamnose => dTDP-L-rhamnose. dTDP-L-rhamnose + NADP+ <=> dTDP-4-dehydro-beta-L-rhamnose + NADPH + H+ (R02777, EC 1.1.1.133). Catalysed by dTDP-4-dehydrorhamnose reductase: rfbD (QP022_00375).

Name of this pathway: Polyketide sugar unit biosynthesis - Prevotella bivia
KEGG pathway pbiv00523
Class: Metabolism > Metabolism of terpenoids and polyketides

## Modules complete in this genome
* dTDP-L-Rha biosynthesis, Glc-1P => dTDP-L-Rha (M00793)
